Lipoprotein biosynthesis (diacylglyceryl transfer) in Treponema berlinense

Class: Protein modification. Proteins placed by automatic annotation (unreviewed entries).

Member: phosphatidylglycerol--prolipoprotein diacylglyceryl transferase (EC 2.5.1.145). Genes: lgt (SAMN02745152_01605, A0A1T4PIA1)
  L-cysteinyl-[prolipoprotein] + a 1,2-diacyl-sn-glycero-3-phospho-(1'-sn-glycerol) = an S-1,2-diacyl-sn-glyceryl-L-cysteinyl-[prolipoprotein] + sn-glycerol 1-phosphate + H(+) [RHEA:56712]
